L-isoleucine biosynthesis in Nocardia uniformis

Class: Amino-acid biosynthesis. Proteins placed by automatic annotation (unreviewed entries).

Sub-pathway: 2-oxobutanoate from L-threonine
Step 1 of 1: threonine ammonia-lyase (EC 4.3.1.19). Genes: ilvA (HLB23_19980, A0A849CB26)
  L-threonine = 2-oxobutanoate + NH4(+) [RHEA:22108]

Sub-pathway: L-isoleucine from 2-oxobutanoate
Step 1 of 4: acetolactate synthase (EC 2.2.1.6). Genes: ilvN (HLB23_22475, A0A849C1J6), iolD (HLB23_14450, A0A849C3N1), HLB23_28215 (A0A849C4Y5), HLB23_32150 (A0A849CE05), gcl (HLB23_38860, A0A849CGG8), HLB23_22470 (A0A849CGJ7)
  2 pyruvate + H(+) = (2S)-2-acetolactate + CO2 [RHEA:25249]
Step 2 of 4: ketol-acid reductoisomerase (NADP(+)) (EC 1.1.1.86); ketol-acid reductoisomerase [NAD(P)(+)] (EC 1.1.1.383). Genes: ilvC (HLB23_22480, A0A849C1H0)
  (2R)-2,3-dihydroxy-3-methylbutanoate + NADP(+) = (2S)-2-acetolactate + NADPH + H(+) [RHEA:22068]
  (2R,3R)-2,3-dihydroxy-3-methylpentanoate + NADP(+) = (S)-2-ethyl-2-hydroxy-3-oxobutanoate + NADPH + H(+) [RHEA:13493]
Step 3 of 4: dihydroxy-acid dehydratase (EC 4.2.1.9). Genes: ilvD (HLB23_12235, A0A849BVN8)
  (2R)-2,3-dihydroxy-3-methylbutanoate = 3-methyl-2-oxobutanoate + H2O [RHEA:24809]
  (2R,3R)-2,3-dihydroxy-3-methylpentanoate = (S)-3-methyl-2-oxopentanoate + H2O [RHEA:27694]
Step 3 of 4: dihydroxy-acid dehydratase (EC 4.2.1.9). Genes: ilvD (HLB23_22460, A0A849CC88)
  (2R,3R)-2,3-dihydroxy-3-methylpentanoate = (S)-3-methyl-2-oxopentanoate + H2O [RHEA:27694]
  (2R)-2,3-dihydroxy-3-methylbutanoate = 3-methyl-2-oxobutanoate + H2O [RHEA:24809]
Step 4 of 4: branched-chain-amino-acid transaminase (EC 2.6.1.42). Genes: HLB23_20980 (A0A849C0N8)
  L-isoleucine + 2-oxoglutarate = (S)-3-methyl-2-oxopentanoate + L-glutamate [RHEA:24801]
  L-leucine + 2-oxoglutarate = 4-methyl-2-oxopentanoate + L-glutamate [RHEA:18321]
  L-valine + 2-oxoglutarate = 3-methyl-2-oxobutanoate + L-glutamate [RHEA:24813]
